Nitrate reduction (assimilation) in Paenibacillus amylolyticus

Class: Nitrogen metabolism. Proteins placed by automatic annotation (unreviewed entries).

Other members. Genes: EC604_02720 (A0A5M9WMF6), EC604_09710 (A0A5M9WRH7)
